Hydrogen sulfide biosynthesis in Deinococcus maricopensis DSM 21211

Class: Sulfur metabolism. Proteins placed by automatic annotation (unreviewed entries).

Sub-pathway: sulfite from sulfate
Step 1 of 3: sulfate adenylyltransferase (EC 2.7.7.4). Genes: sat (Deima_1934, E8U940)
  sulfate + ATP + H(+) = adenosine 5'-phosphosulfate + diphosphate [RHEA:18133]
Step 2 of 3: adenylyl-sulfate kinase (EC 2.7.1.25). Genes: cysC (Deima_1932, E8U938)
  adenosine 5'-phosphosulfate + ATP = 3'-phosphoadenylyl sulfate + ADP + H(+) [RHEA:24152]
